Purine nucleoside salvage in Zootermopsis nevadensis

Class: Purine metabolism. Proteins placed by automatic annotation (unreviewed entries).

Member: purine-nucleoside phosphorylase (EC 2.4.2.1). Genes: L798_11638 (A0A067QW09)
  guanosine + phosphate = alpha-D-ribose 1-phosphate + guanine [RHEA:13233]
  inosine + phosphate = alpha-D-ribose 1-phosphate + hypoxanthine [RHEA:27646]
  2'-deoxyguanosine + phosphate = 2-deoxy-alpha-D-ribose 1-phosphate + guanine [RHEA:27738]
  2'-deoxyinosine + phosphate = 2-deoxy-alpha-D-ribose 1-phosphate + hypoxanthine [RHEA:27750]
